Pantothenate/CoA biosynthesis in Changchengzhania lutea SM1355

Genome GCF_006974145.1 (Bacteroidota); 7 of 13 orthologous groups present.

- PanB, Ketopantoate hydroxymethyltransferase (COG0413; EC 2.1.2.11): FAF07_RS14600 (WP_142785801.1, 272 aa)
- PanD, Aspartate 1-decarboxylase (COG0853; EC 4.1.1.11): FAF07_RS06450 (WP_142784329.1, 116 aa)
- GadA, Aspartate 1-decarboxylase (COG0076; EC 4.1.1.11): FAF07_RS02685 (WP_142783658.1, 456 aa)
- PanC, Pantothenate synthetase (pantoate--beta-alanine ligase, AMP-forming) (COG0414; EC 6.3.2.1): FAF07_RS06455 (WP_142784330.1, 284 aa)
- CoaBC, Phosphopantothenoylcysteine synthetase (COG0452; EC 4.1.1.36;EC 6.3.2.5): FAF07_RS18310 (WP_142786479.1, 403 aa)
- CoaD, Phosphopantetheine adenylyltransferase (COG0669; EC 2.7.7.3): FAF07_RS03825 (WP_142783866.1, 151 aa)
- CoaE, Dephospho-CoA kinase (COG0237; EC 2.7.1.24): FAF07_RS18280 (WP_142786474.1, 197 aa)
Not found in this genome: PanE (COG1893), aPPS (COG1701), CoaA (COG1072), PanK (COG5146), PoK (COG1829), CAB4 (COG1019)
